Drug metabolism - other enzymes - Zonotrichia leucophrys gambelii (white-crowned sparrow)
KEGG pathway zle00983
Organism: Zonotrichia leucophrys gambelii (white-crowned sparrow) (Eukaryotes > Animals > Birds > Passeriformes)
The steps and any description are KEGG's general ones. This genome's genes are matched to them by orthology.
Only part of this genome's gene assignments is listed here.
Class: Metabolism > Xenobiotics biodegradation and metabolism

[Reactions]
- Capecitabine (JAN/USP/INN) => 5'-Deoxy-5-fluorocytidine. Capecitabine + H2O <=> 5'-Deoxy-5-fluorocytidine + 1-Pentanol + CO2 (R08220, EC 3.1.1.1). Catalysed by carboxylesterase 2: 135452737.
- 5'-Deoxy-5-fluorocytidine => Doxifluridine (JP19/INN). 5'-Deoxy-5-fluorocytidine + H2O <=> 5'-Deoxy-5-fluorouridine + Ammonia (R08221, EC 3.5.4.5). Catalysed by cytidine deaminase: CDA (135456643).
- Doxifluridine (JP19/INN) => Fluorouracil (JP19/USP/INN). 5'-Deoxy-5-fluorouridine + Orthophosphate <=> 5-FU + 5-Deoxyribose-1-phosphate (R08222, EC 2.4.2.4). Catalysed by thymidine phosphorylase: TYMP (135458331).
- Fluorouracil (JP19/USP/INN) => 5,6-Dihydro-5-fluorouracil. 5-FU + NADPH + H+ <=> 5,6-Dihydro-5-fluorouracil + NADP+ (R08226, EC 1.3.1.2). Catalysed by dihydropyrimidine dehydrogenase (NADP+): DPYD (135450928).
- 5,6-Dihydro-5-fluorouracil => alpha-Fluoro-beta-ureidopropionic acid. 5,6-Dihydro-5-fluorouracil + H2O <=> alpha-Fluoro-beta-ureidopropionic acid (R08227, EC 3.5.2.2). Catalysed by dihydropyrimidinase: DPYS (135443354).
- alpha-Fluoro-beta-ureidopropionic acid => alpha-Fluoro-beta-alanine. alpha-Fluoro-beta-ureidopropionic acid + H2O <=> alpha-Fluoro-beta-alanine + CO2 + Ammonia (R08228, EC 3.5.1.6). Catalysed by beta-ureidopropionase: UPB1 (135454442).
- Fluorouracil (JP19/USP/INN) <=> 5-Fluorouridine. 5-FU + alpha-D-Ribose 1-phosphate <=> 5-Fluorouridine + Orthophosphate (R08229, EC 2.4.2.3). Catalysed by uridine phosphorylase: UPP1 (135443225), UPP2 (135450416).
- 5-Fluorouridine => 5-Fluorouridine monophosphate. 5-Fluorouridine + ATP <=> 5-Fluorouridine monophosphate + ADP (R08232, EC 2.7.1.48). Catalysed by uridine kinase: 135446280, UCK2 (135450879), UCK1 (135455058), UCKL1 (135456147).
- 5-Fluorouridine monophosphate => 5-Fluorouridine diphosphate. ATP + 5-Fluorouridine monophosphate <=> ADP + 5-Fluorouridine diphosphate (R11891, EC 2.7.4.14). Catalysed by UMP-CMP kinase: CMPK1 (135451175).
- 5-Fluorouridine diphosphate => 5-Fluorodeoxyuridine diphosphate. 5-Fluorodeoxyuridine diphosphate + Thioredoxin disulfide + H2O <=> 5-Fluorouridine diphosphate + Thioredoxin (R11893, EC 1.17.4.1). Catalysed by ribonucleoside-diphosphate reductase subunit M1: RRM1 (135443856); ribonucleoside-diphosphate reductase subunit M2: RRM2B (135444552), RRM2 (135446373).
- 5-Fluorodeoxyuridine triphosphate => 5-Fluorodeoxyuridine monophosphate. 5-Fluorodeoxyuridine triphosphate + H2O <=> 5-Fluorodeoxyuridine monophosphate + Diphosphate (R11896, EC 3.6.1.23). Catalysed by dUTP diphosphatase: DUT (135452362).
- 5-Fluorodeoxyuridine monophosphate => 5-Fluorodeoxyuridine diphosphate. ATP + 5-Fluorodeoxyuridine monophosphate <=> ADP + 5-Fluorodeoxyuridine diphosphate (R11892, EC 2.7.4.14). Catalysed by UMP-CMP kinase: CMPK1.
- Fluorouracil (JP19/USP/INN) <=> Floxuridine (USP/INN). 5-FU + 2-Deoxy-D-ribose 1-phosphate <=> 5-Fluorodeoxyuridine + Orthophosphate (R08230, EC 2.4.2.4). Catalysed by thymidine phosphorylase: TYMP.
- Floxuridine (USP/INN) => 5-Fluorodeoxyuridine monophosphate. 5-Fluorodeoxyuridine + ATP <=> 5-Fluorodeoxyuridine monophosphate + ADP (R08233, EC 2.7.1.21). Catalysed by thymidine kinase: TK2 (135452554), TK1 (135455348).
- Fluorouracil (JP19/USP/INN) => 5-Fluorouridine monophosphate. 5-FU + 5-Phospho-alpha-D-ribose 1-diphosphate <=> 5-Fluorouridine monophosphate + Diphosphate (R08231, EC 2.4.2.10). Catalysed by uridine monophosphate synthetase: UMPS (135450509).
- Mercaptopurine (INN) => 6-Thiourate. 6-Mercaptopurine + 2 H2O + 2 Oxygen <=> 6-Thiourate + 2 Hydrogen peroxide (R08235, EC 1.17.3.2). Catalysed by xanthine dehydrogenase/oxidase: XDH (135446076).
- Mercaptopurine (INN) => 6-Methylmercaptopurine. 6-Mercaptopurine + S-Adenosyl-L-methionine <=> 6-Methylmercaptopurine + S-Adenosyl-L-homocysteine (R08236, EC 2.1.1.67). Catalysed by thiopurine S-methyltransferase: TPMT (135444068).
- 6-Methylmercaptopurine => 6-Methylthiopurine 5'-monophosphate ribonucleotide. 6-Methylmercaptopurine + 5-Phospho-alpha-D-ribose 1-diphosphate <=> 6-Methylthiopurine 5'-monophosphate ribonucleotide + Diphosphate (R08238, EC 2.4.2.8). Catalysed by hypoxanthine phosphoribosyltransferase: HPRT1 (135447602), 135452661.
- Mercaptopurine (INN) => 6-Thioinosine-5'-monophosphate. 6-Mercaptopurine + 5-Phospho-alpha-D-ribose 1-diphosphate <=> 6-Thioinosine-5'-monophosphate + Diphosphate (R08237, EC 2.4.2.8). Catalysed by hypoxanthine phosphoribosyltransferase: HPRT1, 135452661.
- 6-Thioinosine-5'-monophosphate => 6-Methylthiopurine 5'-monophosphate ribonucleotide. 6-Thioinosine-5'-monophosphate + S-Adenosyl-L-methionine <=> 6-Methylthiopurine 5'-monophosphate ribonucleotide + S-Adenosyl-L-homocysteine (R08239, EC 2.1.1.67). Catalysed by thiopurine S-methyltransferase: TPMT.
- 6-Thioinosine-5'-monophosphate => 6-Thioxanthine 5'-monophosphate. 6-Thioinosine-5'-monophosphate + NAD+ + H2O <=> 6-Thioxanthine 5'-monophosphate + NADH + H+ (R08240, EC 1.1.1.205). Catalysed by IMP dehydrogenase: IMPDH1 (135442866), IMPDH2 (135453227).
- 6-Thioxanthine 5'-monophosphate => 6-Thioguanosine monophosphate. 6-Thioxanthine 5'-monophosphate + ATP + L-Glutamine + H2O <=> 6-Thioguanosine monophosphate + AMP + Diphosphate + L-Glutamate (R08244, EC 6.3.5.2). Catalysed by GMP synthase (glutamine-hydrolysing): GMPS (135451483).
- 6-Thioguanosine monophosphate => 6-Methylthioguanosine monophosphate. 6-Thioguanosine monophosphate + S-Adenosyl-L-methionine <=> 6-Methylthioguanosine monophosphate + S-Adenosyl-L-homocysteine (R08246, EC 2.1.1.67). Catalysed by thiopurine S-methyltransferase: TPMT.
- 6-Mercaptopurine ribonucleoside triphosphate => 6-Thioinosine-5'-monophosphate. 6-Mercaptopurine ribonucleoside triphosphate + H2O <=> 6-Thioinosine-5'-monophosphate + Diphosphate (R08243, EC 3.6.1.66). Catalysed by XTP/dITP diphosphohydrolase: ITPA (135451079).
- Tioguanine (INN) => 6-Thioguanosine monophosphate. Thioguanine + 5-Phospho-alpha-D-ribose 1-diphosphate <=> 6-Thioguanosine monophosphate + Diphosphate (R08245, EC 2.4.2.8). Catalysed by hypoxanthine phosphoribosyltransferase: HPRT1, 135452661.
- Irinotecan (INN) => SN-38. Irinotecan + H2O <=> SN-38 + 1,4'-Bipiperidine-1'-carboxylic acid (R08255, EC 3.1.1.1). Catalysed by carboxylesterase 2: 135452737.
- SN-38 => SN38 glucuronide. SN-38 + UDP-glucuronate <=> SN38 glucuronide + UDP (R08259, EC 2.4.1.17). Catalysed by glucuronosyltransferase: 135450575, 135450658, 135450660, 135450661, 135450670, 135450675.
- SN38 glucuronide => SN-38. SN38 glucuronide + H2O <=> SN-38 + D-Glucuronate (R08260, EC 3.2.1.31). Catalysed by beta-glucuronidase: GUSB (135455657).
- NPC => SN-38. NPC + H2O <=> SN-38 + 4-Amino-1-piperidinecarboxylic acid (R08258, EC 3.1.1.1). Catalysed by carboxylesterase 2: 135452737.
